MapMan bin: Vesicle trafficking > endocytic trafficking > ubiquitylated cargo adaptation > ubiquitin adaptor protein (TOL)
Species: Brassica oleracea
Database: MapMan bin assignment (PLAZA 5.0)
Identifier: 22.4.3.1
Parent bin: Vesicle trafficking > endocytic trafficking > ubiquitylated cargo adaptation

Genes assigned to this bin (18):
- BolC1t00612H
- BolC1t05489H
- BolC2t12357H
- BolC3t12603H
- BolC3t13427H
- BolC3t18534H
- BolC3t21000H
- BolC4t22526H
- BolC5t29224H
- BolC5t30720H
- BolC6t38287H
- BolC6t40141H
- BolC7t42774H
- BolC7t46378H
- BolC8t47033H
- BolC8t49717H
- BolC8t52660H
- BolC9t58853H
